Organism: Oryza sativa ssp. indica
Source: MapMan bin assignment (PLAZA 5.0)

Genes assigned to this bin (1):
- OsR498G0917294200.01

MapMan bin: Carbohydrate metabolism > plastidial glycolysis > enolase
Identifier: 3.12.7
Parent bin: Carbohydrate metabolism > plastidial glycolysis
